Pyrimidine metabolism in Pseudopedobacter saltans DSM 12145
Subsystem of EMBL GEMs Pseudopedobacter saltans DSM 12145, a genome-scale metabolic model of Pseudopedobacter saltans DSM 12145. It holds 5 reactions and 4 genes.
The model file names no subsystems; reactions are grouped by the subsystem or pathway that their identifiers have in BiGG, VMH, KEGG or MetaCyc, so a group may be only a fragment of its pathway.

1. DCMP deaminase, EC 3.5.4.12
   DCMP + H+ + H2O <-> DUMP + Ammonium  (cytosol)
   Genes: WP_013632980.1

2. DCTP deaminase, EC 3.5.4.13
   CTP + H+ + H2O -> Ammonium + UTP  (cytosol)
   Genes: WP_013634598.1

3. ITP:cytidine 5'-phosphotransferase, EC 2.7.1.48
   Cytidine + ITP -> CMP + H+ + IDP  (cytosol)
   Genes: WP_013631492.1

4. Pyruvate kinase(5), EC 2.7.1.40
   H+ + IDP + Phosphoenolpyruvate -> ITP + Pyruvate  (cytosol)
   Genes: WP_013633785.1

5. Uridine kinase (ITP:Uridine), EC 2.7.1.48
   ITP + Uridine -> H+ + IDP + UMP  (cytosol)
   Genes: WP_013631492.1